Transport in Dendrosporobacter quercicolus DSM 1736
Subsystem of EMBL GEMs Dendrosporobacter quercicolus DSM 1736, a genome-scale metabolic model of Dendrosporobacter quercicolus DSM 1736. It holds 78 reactions and 107 genes.
The model file names no subsystems; reactions are grouped by the subsystem or pathway that their identifiers have in BiGG, VMH, KEGG or MetaCyc, so a group may be only a fragment of its pathway.

reaction | equation | compartment | EC | gene rule | PMID
2 Phosphoglycolate transport inout via proton symport | H+ [extracellular space] + 2-Phosphoglycolate [extracellular space] <-> 2-Phosphoglycolate [cytosol] + H+ [cytosol] | several | - | - | -
4 aminobenzoate extracellular to cytosol | 4-Aminobenzoate [extracellular space] <-> 4-Aminobenzoate [cytosol] | several | - | - | -
L-alanine transport via ABC system | ATP [cytosol] + H2O [cytosol] + L-Alanine [extracellular space] -> ADP [cytosol] + L-Alanine [cytosol] + H+ [cytosol] + Phosphate [cytosol] | several | - | WP_092068140.1 and WP_092074558.1 and WP_092074559.1 and WP_092074560.1 and WP_092074561.1 | -
L aspartate reversible transport via proton symport | L-Aspartate [extracellular space] + H+ [extracellular space] <-> L-Aspartate [cytosol] + H+ [cytosol] | several | - | WP_092072686.1 | -
Cadmium transport out via ABC system | ATP [cytosol] + Cadmium [cytosol] + H2O [cytosol] -> ADP [cytosol] + H+ [cytosol] + Phosphate [cytosol] + Cadmium [extracellular space] | several | 3.6.3.46 | WP_092068953.1 or WP_092070883.1 or WP_092073041.1 | -
Cadminum transport out via antiport | Cadmium [cytosol] + H+ [extracellular space] + Potassium [extracellular space] -> H+ [cytosol] + Potassium [cytosol] + Cadmium [extracellular space] | several | - | WP_092072484.1 | -
Citrate transport in via Mg complex | Citrate [extracellular space] + H+ [extracellular space] + Magnesium [extracellular space] -> Citrate [cytosol] + H+ [cytosol] + Magnesium [cytosol] | several | - | WP_092073924.1 | -
Citrate transport in via Mn complex | Citrate [extracellular space] + H+ [extracellular space] + Mn2+ [extracellular space] -> Citrate [cytosol] + H+ [cytosol] + Mn2+ [cytosol] | several | - | WP_092073924.1 | -
Citrate transport in via Ni complex | Citrate [extracellular space] + H+ [extracellular space] + Nickel [extracellular space] -> Citrate [cytosol] + H+ [cytosol] + Nickel [cytosol] | several | - | WP_092073924.1 | -
Chromate transport out via proton antiport | H+ [extracellular space] + Chromate [cytosol] -> H+ [cytosol] + Chromate [extracellular space] | several | - | - | -
Copper export via ATPase | ATP [cytosol] + Cu2+ [cytosol] + H2O [cytosol] -> ADP [cytosol] + H+ [cytosol] + Phosphate [cytosol] + Cu2+ [extracellular space] | several | 3.6.3.4 | WP_092068045.1 or WP_092072611.1 | -
Dipeptide transport via ABC system  cgly | ATP [cytosol] + H2O [cytosol] + Cys-Gly [extracellular space] -> ADP [cytosol] + Cys-Gly [cytosol] + H+ [cytosol] + Phosphate [cytosol] | several | - | WP_092073107.1 and WP_092073116.1 and WP_092073119.1 and WP_092073368.1 | -
Ethanolamine transport inout via proton symport | Ethanolamine [extracellular space] + H+ [extracellular space] -> Ethanolamine [cytosol] + H+ [cytosol] | several | - | WP_092074205.1 | -
Iron (II) transport via ABC system | ATP [cytosol] + H2O [cytosol] + Fe2+ [extracellular space] -> ADP [cytosol] + Fe2+ [cytosol] + H+ [cytosol] + Phosphate [cytosol] | several | - | WP_092068675.1 or WP_092070886.1 or WP_092070963.1 or (WP_092070892.1 and WP_092070963.1) or (WP_092074584.1 and WP_092074585.1 and WP_092074586.1) | -
Iron (III) transport via ABC system | ATP [cytosol] + H2O [cytosol] + Fe3+ [extracellular space] -> ADP [cytosol] + Fe3+ [cytosol] + H+ [cytosol] + Phosphate [cytosol] | several | 3.6.3.30 | (WP_092069849.1 and WP_092069852.1 and WP_092070850.1) or (WP_092069849.1 and WP_092069852.1 and WP_092072468.1) or (WP_092069849.1 and WP_092070841.1 and WP_092070850.1) or (WP_092069849.1 and WP_092070841.1 and WP_092072468.1) or (WP_092069849.1 and WP_092070850.1 and WP_092071232.1) or (WP_092069849.1 and WP_092071232.1 and WP_092072468.1) or (WP_092069852.1 and WP_092070850.1 and WP_092071229.1) or (WP_092069852.1 and WP_092070850.1 and WP_092072576.1) or (WP_092069852.1 and WP_092071229.1 and WP_092072468.1) or (WP_092069852.1 and WP_092072468.1 and WP_092072576.1) or (WP_092070841.1 and WP_092070850.1 and WP_092071229.1) or (WP_092070841.1 and WP_092070850.1 and WP_092072576.1) or (WP_092070841.1 and WP_092071229.1 and WP_092072468.1) or (WP_092070841.1 and WP_092072468.1 and WP_092072576.1) or (WP_092070850.1 and WP_092071229.1 and WP_092071232.1) or (WP_092070850.1 and WP_092071232.1 and WP_092072576.1) or (WP_092071229.1 and WP_092071232.1 and WP_092072468.1) or (WP_092071232.1 and WP_092072468.1 and WP_092072576.1) | -
Iron  III  dicitrate transport via ABC system | ATP [cytosol] + H2O [cytosol] + 2 Citrate [extracellular space] + Fe3+ [extracellular space] -> ADP [cytosol] + 2 Citrate [cytosol] + Fe3+ [cytosol] + H+ [cytosol] + Phosphate [cytosol] | several | - | WP_092068501.1 and WP_092072355.1 | -
D-fructose transport via PEP:Pyr PTS | Phosphoenolpyruvate [cytosol] + D-Fructose [extracellular space] -> D-Fructose 1-phosphate [cytosol] + Pyruvate [cytosol] | several | - | WP_092074723.1 or (WP_092073999.1 and WP_092074161.1) or (WP_092074163.1 and WP_092074164.1 and WP_092074723.1) | -
Fumarate reversible transport via symport | Fumarate [extracellular space] + H+ [extracellular space] <-> Fumarate [cytosol] + H+ [cytosol] | several | - | WP_092072686.1 | -
Galactitol transport via PEP:Pyr PTS | Phosphoenolpyruvate [cytosol] + Galactitol [extracellular space] -> Galactitol 1-phosphate [cytosol] + Pyruvate [cytosol] | several | - | - | -
Glucomannan transport via ABC system | ATP [cytosol] + H2O [cytosol] + Glucomannan (n=6 repeat units, glc beta-1,4 man) [extracellular space] -> ADP [cytosol] + H+ [cytosol] + Phosphate [cytosol] + Glucomannan (n=6 repeat units, glc beta-1,4 man) [cytosol] | several | - | - | -
D gluconate transport via proton symport | H+ [extracellular space] + D Gluconate [extracellular space] -> H+ [cytosol] + D Gluconate [cytosol] | several | - | - | -
D-gluconate transport via proton symport, reversible | D-Gluconate [extracellular space] + H+ [extracellular space] <-> D-Gluconate [cytosol] + H+ [cytosol] | several | - | WP_092072194.1 or WP_092074182.1 | -
L-glutamine transport via ABC system | ATP [cytosol] + H2O [cytosol] + L-Glutamine [extracellular space] -> ADP [cytosol] + L-Glutamine [cytosol] + H+ [cytosol] + Phosphate [cytosol] | several | 3.6.3.21 | (WP_092072058.1 and WP_092072474.1 and WP_092072477.1) or (WP_092072479.1 and WP_092074338.1 and WP_092074339.1) or (WP_092070443.1 and WP_092070446.1 and WP_092070449.1 and WP_092074340.1) or (WP_092073092.1 and WP_092073096.1 and WP_092073098.1 and WP_092073364.1) | -
L-glutamate transport via ABC system | ATP [cytosol] + H2O [cytosol] + L-Glutamate [extracellular space] -> ADP [cytosol] + L-Glutamate [cytosol] + H+ [cytosol] + Phosphate [cytosol] | several | 3.6.3.21 | WP_092074340.1 and WP_092074389.1 | -
L glutamate transport via proton symport  reversible | L-Glutamate [extracellular space] + H+ [extracellular space] <-> L-Glutamate [cytosol] + H+ [cytosol] | several | - | WP_092072686.1 | -
Na+/glutamate symport | L-Glutamate [extracellular space] + Sodium [extracellular space] -> L-Glutamate [cytosol] + Sodium [cytosol] | several | - | WP_092072686.1 | -
Glycine betaine transport via ABC system | ATP [cytosol] + H2O [cytosol] + Glycine betaine [extracellular space] -> ADP [cytosol] + Glycine betaine [cytosol] + H+ [cytosol] + Phosphate [cytosol] | several | - | WP_092074176.1 and WP_092074177.1 and WP_092074178.1 | -
Glycine betaine transport via proton symport, reversible | Glycine betaine [extracellular space] + H+ [extracellular space] <-> Glycine betaine [cytosol] + H+ [cytosol] | several | - | - | -
Glycerol transport via uniport (facilitated diffusion) | Glycerol [extracellular space] -> Glycerol [cytosol] | several | - | WP_092068616.1 | -
Hexadecanoate transport via proton symport | H+ [periplasm] + Hexadecanoate (n-C16:0) [periplasm] -> H+ [cytosol] + Hexadecanoate (n-C16:0) [cytosol] | several | - | WP_092070696.1 | -
L histidine reversible transport via proton symport | H+ [extracellular space] + L-Histidine [extracellular space] <-> H+ [cytosol] + L-Histidine [cytosol] | several | - | WP_092074672.1 | -
Isocitrate transport in via Mg complex | H+ [extracellular space] + Magnesium [extracellular space] + Isocitrate [extracellular space] -> H+ [cytosol] + Isocitrate [cytosol] + Magnesium [cytosol] | several | - | WP_092073924.1 | -
L-isoleucine transport via ABC system | ATP [cytosol] + H2O [cytosol] + L-Isoleucine [extracellular space] -> ADP [cytosol] + H+ [cytosol] + L-Isoleucine [cytosol] + Phosphate [cytosol] | several | - | WP_092068140.1 and WP_092074558.1 and WP_092074559.1 and WP_092074560.1 and WP_092074561.1 | -
Inositol transport in via proton symport | H+ [extracellular space] + Myo-Inositol [extracellular space] <-> H+ [cytosol] + Myo-Inositol [cytosol] | several | - | WP_092070533.1 | -
L-leucine transport via ABC system | ATP [cytosol] + H2O [cytosol] + L-Leucine [extracellular space] -> ADP [cytosol] + H+ [cytosol] + L-Leucine [cytosol] + Phosphate [cytosol] | several | - | WP_092068140.1 and WP_092074558.1 and WP_092074559.1 and WP_092074560.1 and WP_092074561.1 | -
L lysine transport out via proton antiport reversible | L-Lysine [cytosol] + H+ [extracellular space] -> H+ [cytosol] + L-Lysine [extracellular space] | several | - | WP_092070044.1 or WP_092075126.1 | -
L malate reversible transport via proton symport | H+ [extracellular space] + L-Malate [extracellular space] <-> H+ [cytosol] + L-Malate [cytosol] | several | - | WP_092072686.1 | -
Malate transport via diffusion (periplasm to cytosol) | H+ [periplasm] + L-Malate [periplasm] <-> H+ [cytosol] + L-Malate [cytosol] | several | - | - | -
Maltose transport via ABC system | ATP [cytosol] + H2O [cytosol] + Maltose [extracellular space] -> ADP [cytosol] + H+ [cytosol] + Maltose [cytosol] + Phosphate [cytosol] | several | 3.6.3.19 | - | -
D-mannose transport via PEP:Pyr PTS | Phosphoenolpyruvate [cytosol] + D-Mannose [extracellular space] -> D-Mannose 6-phosphate [cytosol] + Pyruvate [cytosol] | several | - | WP_092074162.1 and WP_092074163.1 and WP_092074164.1 | -
L-methionine transport via ABC system | ATP [cytosol] + H2O [cytosol] + L-Methionine [extracellular space] -> ADP [cytosol] + H+ [cytosol] + L-Methionine [cytosol] + Phosphate [cytosol] | several | - | (WP_092068179.1 and WP_092069819.1 and WP_092070400.1) or (WP_092070390.1 and WP_092070394.1 and WP_092070397.1) | -
L methionine S oxide transport via ABC system | ATP [cytosol] + H2O [cytosol] + L Methionine S oxide [extracellular space] -> ADP [cytosol] + H+ [cytosol] + Phosphate [cytosol] + L Methionine S oxide [cytosol] | several | - | WP_092068179.1 and WP_092069819.1 and WP_092070400.1 | -
Magnesium transport via ABC system | ATP [cytosol] + H2O [cytosol] + Magnesium [extracellular space] -> ADP [cytosol] + H+ [cytosol] + Magnesium [cytosol] + Phosphate [cytosol] | several | 3.6.3.2 | WP_092074827.1 | -
Magnesium transport in/out via permease (no H+) | Magnesium [extracellular space] -> Magnesium [cytosol] | several | - | WP_092074504.1 | -
Molybdate transport via ABC system | ATP [cytosol] + H2O [cytosol] + Molybdate [extracellular space] -> ADP [cytosol] + H+ [cytosol] + Molybdate [cytosol] + Phosphate [cytosol] | several | 3.6.3.29 | WP_092071220.1 or (WP_092071244.1 and WP_092071247.1 and WP_092071250.1) or (WP_092071241.1 and WP_092071244.1 and WP_092071247.1 and WP_092071250.1) | -
Methanesulfonate transport via ABC system | ATP [cytosol] + H2O [cytosol] + Methanesulfonate [extracellular space] -> ADP [cytosol] + H+ [cytosol] + Methanesulfonate [cytosol] + Phosphate [cytosol] | several | - | WP_092073062.1 and WP_092073065.1 and WP_092073068.1 | -
Nickel transport via ABC system | ATP [cytosol] + H2O [cytosol] + Nickel [extracellular space] -> ADP [cytosol] + H+ [cytosol] + Nickel [cytosol] + Phosphate [cytosol] | several | 3.6.3.24 | WP_092070794.1 and WP_092070803.1 and WP_092070823.1 and WP_092070826.1 and WP_092075129.1 | -
Nitrite transport in via proton symport, reversible | H+ [extracellular space] + Nitrite [extracellular space] <-> H+ [cytosol] + Nitrite [cytosol] | several | - | - | -
O-antigen unit (O5) translocase | H+ [periplasm] + Undecaprenyl diphosphate galactose-rhamnose-mannose-abequose-acetyl [cytosol] -> H+ [cytosol] + Undecaprenyl diphosphate galactose-rhamnose-mannose-abequose-acetyl [periplasm] | several | - | - | -
O-antigen unit (O5) translocase | Undecaprenyl diphosphate galactose-rhamnose-mannose-abequose-acetyl [periplasm] -> Undecaprenyl diphosphate galactose-rhamnose-mannose-abequose-acetyl [extracellular space] | several | - | - | -
Octadecenoate transport via proton symport | H+ [periplasm] + Octadecenoate (n-C18:1) [periplasm] -> H+ [cytosol] + Octadecenoate (n-C18:1) [cytosol] | several | - | - | -
PACt2r | H+ [extracellular space] + Phenylacetic acid [extracellular space] <-> H+ [cytosol] + Phenylacetic acid [cytosol] | several | - | - | -
Pdima translocase | Phthiocerol dimycocerosate A (Mtb) [cytosol] -> Phthiocerol dimycocerosate A (Mtb) [extracellular space] | several | - | - | -
Phosphate transport via ABC system | ATP [cytosol] + H2O [cytosol] + Phosphate [extracellular space] -> ADP [cytosol] + H+ [cytosol] + 2 Phosphate [cytosol] | several | 3.6.3.27 | WP_092073628.1 | -
Phosphate transport in/out via three Na+ symporter | 3 Sodium [extracellular space] + Phosphate [extracellular space] -> 3 Sodium [cytosol] + Phosphate [cytosol] | several | - | WP_092068406.1 | -
L-proline transport via ABC system | ATP [cytosol] + H2O [cytosol] + L-Proline [extracellular space] -> ADP [cytosol] + H+ [cytosol] + Phosphate [cytosol] + L-Proline [cytosol] | several | - | WP_092074176.1 and WP_092074177.1 and WP_092074178.1 | -
Putrescine transport via ABC system | ATP [cytosol] + H2O [cytosol] + Putrescine [extracellular space] -> ADP [cytosol] + H+ [cytosol] + Phosphate [cytosol] + Putrescine [cytosol] | several | 3.6.3.31 | WP_092071202.1 and WP_092071205.1 and WP_092071913.1 and WP_092071916.1 | -
Raffinose transport in via proton symport | H+ [extracellular space] + Raffinose [extracellular space] -> H+ [cytosol] + Raffinose [cytosol] | several | - | - | -
Riboflavin transport in via proton symport | H+ [extracellular space] + Riboflavin [extracellular space] -> H+ [cytosol] + Riboflavin [cytosol] | several | - | WP_092074801.1 | -
Sulfate transport in via proton symport | H+ [extracellular space] + Sulfate [extracellular space] -> H+ [cytosol] + Sulfate [cytosol] | several | - | WP_092072671.1 | -
Spermidine transport via ABC system | ATP [cytosol] + H2O [cytosol] + Spermidine [extracellular space] -> ADP [cytosol] + H+ [cytosol] + Phosphate [cytosol] + Spermidine [cytosol] | several | 3.6.3.31 | WP_092071202.1 and WP_092071205.1 and WP_092071913.1 and WP_092071916.1 | -
Sulfur diffusion | Sulfur [extracellular space] <-> Sulfur [cytosol] | several | - | none (spontaneous) | -
Succinate efflux via proton symport | H+ [cytosol] + Succinate [cytosol] -> H+ [extracellular space] + Succinate [extracellular space] | several | - | WP_092073315.1 | -
Tartrate/succinate antiporter | Succinate [cytosol] + L-tartrate [extracellular space] <-> L-tartrate [cytosol] + Succinate [extracellular space] | several | - | - | -
Sucrose transport via PEP:Pyr PTS | Phosphoenolpyruvate [cytosol] + Sucrose [extracellular space] -> Pyruvate [cytosol] + Sucrose 6-phosphate [cytosol] | several | - | - | -
Taurine transport via ABC system | ATP [cytosol] + H2O [cytosol] + Taurine [extracellular space] -> ADP [cytosol] + H+ [cytosol] + Phosphate [cytosol] + Taurine [cytosol] | several | 3.6.3.36 | (WP_092073062.1 and WP_092073065.1 and WP_092073068.1) or (WP_092074705.1 and WP_092074798.1 and WP_092074799.1) | -
Thiamine transport via ABC system | ATP [cytosol] + H2O [cytosol] + Thiamin [extracellular space] -> ADP [cytosol] + H+ [cytosol] + Phosphate [cytosol] + Thiamin [cytosol] | several | - | - | -
Tetradecanoate transport via proton symport | H+ [periplasm] + Tetradecanoate (n-C14:0) [periplasm] -> H+ [cytosol] + Tetradecanoate (n-C14:0) [cytosol] | several | - | - | -
Uracil transport in via proton symport | H+ [extracellular space] + Uracil [extracellular space] -> H+ [cytosol] + Uracil [cytosol] | several | - | WP_092071272.1 | -
L-valine transport via ABC system | ATP [cytosol] + H2O [cytosol] + L-Valine [extracellular space] -> ADP [cytosol] + H+ [cytosol] + Phosphate [cytosol] + L-Valine [cytosol] | several | - | WP_092068140.1 and WP_092074558.1 and WP_092074559.1 and WP_092074560.1 and WP_092074561.1 | -
D-xylose transport in via proton symport | H+ [extracellular space] + D-Xylose [extracellular space] -> H+ [cytosol] + D-Xylose [cytosol] | several | - | WP_092074390.1 | -
Calcium efflux  via ABC system | ATP [cytosol] + Calcium [cytosol] + H2O [cytosol] -> ADP [cytosol] + H+ [cytosol] + Phosphate [cytosol] + Calcium [extracellular space] | several | 3.6.3, 3.6.3.8 | WP_092069799.1 | -
Citrate transport in via Ca complex | Calcium [extracellular space] + Citrate [extracellular space] + H+ [extracellular space] -> Calcium [cytosol] + Citrate [cytosol] + H+ [cytosol] | several | - | WP_092070127.1 or WP_092073924.1 | -
Citrate transport in via Co complex | Citrate [extracellular space] + Co2+ [extracellular space] + H+ [extracellular space] -> Citrate [cytosol] + Co2+ [cytosol] + H+ [cytosol] | several | - | WP_092073924.1 | -
Cobalt (Co+2) transport via diffusion (extracellular to cytoplasm) | Co2+ [cytosol] <-> Co2+ [extracellular space] | several | - | WP_092074504.1 | -
Cobalt transport via ABC system | ATP [cytosol] + H2O [cytosol] + Co2+ [extracellular space] -> ADP [cytosol] + Co2+ [cytosol] + H+ [cytosol] + Phosphate [cytosol] | several | - | WP_092073862.1 and WP_092073864.1 and WP_092073866.1 | -
Citrate transport in via Zn complex | Citrate [extracellular space] + H+ [extracellular space] + Zinc [extracellular space] -> Citrate [cytosol] + H+ [cytosol] + Zinc [cytosol] | several | - | WP_092073924.1 | -
Zinc transport out via antiport | Zinc [cytosol] + H+ [extracellular space] + Potassium [extracellular space] -> H+ [cytosol] + Potassium [cytosol] + Zinc [extracellular space] | several | - | WP_092072484.1 | -

Genes: WP_092068140.1, WP_092074558.1, WP_092074559.1, WP_092074560.1, WP_092074561.1, WP_092072686.1, WP_092069799.1, WP_092068953.1, WP_092070883.1, WP_092073041.1, WP_092072484.1, WP_092073924.1, WP_092070127.1, WP_092073862.1, WP_092073864.1, WP_092073866.1, WP_092074504.1, WP_092068045.1, WP_092072611.1, WP_092073107.1, WP_092073116.1, WP_092073119.1, WP_092073368.1, WP_092074205.1, WP_092068675.1, WP_092070886.1, WP_092070963.1, WP_092070892.1, WP_092074584.1, WP_092074585.1, WP_092074586.1, WP_092069849.1, WP_092069852.1, WP_092070850.1, WP_092072468.1, WP_092070841.1, WP_092071232.1, WP_092071229.1, WP_092072576.1, WP_092068501.1, WP_092072355.1, WP_092074723.1, WP_092073999.1, WP_092074161.1, WP_092074163.1, WP_092074164.1, WP_092072194.1, WP_092074182.1, WP_092072058.1, WP_092072474.1, WP_092072477.1, WP_092072479.1, WP_092074338.1, WP_092074339.1, WP_092070443.1, WP_092070446.1, WP_092070449.1, WP_092074340.1, WP_092073092.1, WP_092073096.1, WP_092073098.1, WP_092073364.1, WP_092074389.1, WP_092074176.1, WP_092074177.1, WP_092074178.1, WP_092068616.1, WP_092070696.1, WP_092074672.1, WP_092070533.1, WP_092070044.1, WP_092075126.1, WP_092074162.1, WP_092068179.1, WP_092069819.1, WP_092070400.1, WP_092070390.1, WP_092070394.1, WP_092070397.1, WP_092074827.1, WP_092071220.1, WP_092071244.1, WP_092071247.1, WP_092071250.1, WP_092071241.1, WP_092073062.1, WP_092073065.1, WP_092073068.1, WP_092070794.1, WP_092070803.1, WP_092070823.1, WP_092070826.1, WP_092075129.1, WP_092073628.1, WP_092068406.1, WP_092071202.1, WP_092071205.1, WP_092071913.1, WP_092071916.1, WP_092074801.1, WP_092072671.1, WP_092073315.1, WP_092074705.1, WP_092074798.1, WP_092074799.1, WP_092071272.1, WP_092074390.1